# Spliceosome - Limulus polyphemus (Atlantic horseshoe crab)
KEGG pathway lpol03040
Organism: Limulus polyphemus (Atlantic horseshoe crab) (Eukaryotes > Animals > other Arthropods > Chelicerates)
Genes are placed on KEGG's reference pathway by orthology. The organism may not use every step.
Class: Genetic Information Processing > Transcription

After transcription, eukaryotic mRNA precursors contain protein-coding exons and noncoding introns. In the following splicing, introns are excised and exons are joined by a macromolecular complex, the spliceosome. The standard spliceosome is made up of five small nuclear ribonucleoproteins (snRNPs), U1, U2, U4, U5, and U6 snRNPs, and several spliceosome-associated proteins (SAPs). Spliceosomes are not a simple stable complex, but a dynamic family of particles that assemble on the mRNA precursor and help fold it into a conformation that allows transesterification to proceed. Various spliceosome forms (e.g. A-, B- and C-complexes) have been identified.

## Genes
- U2af38 (106462836): splicing factor U2AF 35 kDa subunit-like isoform X1 [K12836]
- 106476052: splicing factor U2af 38 kDa subunit-like isoform X2 [K12836]
- 106459852: splicing factor U2AF 50 kDa subunit-like isoform X1 [K12837]
- 106460900: splicing factor U2AF 50 kDa subunit-like [K12837]
- 106466695: splicing factor U2AF 50 kDa subunit-like [K12837]
- Prp5 (106465057): probable ATP-dependent RNA helicase DDX46 isoform X1 [K12811; EC 5.6.2.7]
- Hel25E (106471051): ATP-dependent RNA helicase DDX39A [K12812; EC 5.6.2.7]
- 106471512: ATP-dependent RNA helicase DDX39A-like [K12812; EC 5.6.2.7]
- 106466109: LOW QUALITY PROTEIN: probable ATP-dependent RNA helicase DDX23 [K12858; EC 5.6.2.7]
- l(3)72Ab (106466300): U5 small nuclear ribonucleoprotein 200 kDa helicase-like [K12854; EC 5.6.2.6]
- 106471327: U5 small nuclear ribonucleoprotein 200 kDa helicase-like [K12854; EC 5.6.2.6]
- 106465512: LOW QUALITY PROTEIN: 116 kDa U5 small nuclear ribonucleoprotein component-like [K12852]
- l(2)37Cb (106469029): LOW QUALITY PROTEIN: putative pre-mRNA-splicing factor ATP-dependent RNA helicase DHX16 [K12813; EC 5.6.2.6]
- 106468266: G patch domain and KOW motifs-containing protein-like isoform X1 [K13101]
- 106476183: pre-mRNA-splicing factor CWC25 homolog [K28450]
- 106474718: coiled-coil domain-containing protein 94-like [K28527]
- l(1)G0007 (106478171): LOW QUALITY PROTEIN: pre-mRNA-splicing factor ATP-dependent RNA helicase PRP16-like [K12815; EC 5.6.2.6]
- 106463680: pre-mRNA-processing factor 17-like [K12816]
- Prp18 (106463152): pre-mRNA-splicing factor 18-like [K12817]
- pea (106463023): ATP-dependent RNA helicase DHX8-like [K12818; EC 5.6.2.6]
- 106465485: ATP-dependent RNA helicase DEAH12, chloroplastic-like [K12818; EC 5.6.2.6]
- 111086217: LOW QUALITY PROTEIN: ATP-dependent RNA helicase DEAH12, chloroplastic-like [K12818; EC 5.6.2.6]
- Dhx15 (106463594): putative pre-mRNA-splicing factor ATP-dependent RNA helicase PRP1 [K12820; EC 5.6.2.6]
- SmB (106473439): small nuclear ribonucleoprotein-associated protein B-like [K11086]
- SmD1 (106461652): small nuclear ribonucleoprotein Sm D1 isoform X1 [K11087]
- SmD2 (106460510): small nuclear ribonucleoprotein Sm D2 [K11096]
- 106457668: small nuclear ribonucleoprotein Sm D3-like [K11088]
- 106462561: small nuclear ribonucleoprotein Sm D3-like [K11088]
- 106459362: small nuclear ribonucleoprotein E-like [K11097]
- 106472372: small nuclear ribonucleoprotein E-like [K11097]
- SmF (106463760): small nuclear ribonucleoprotein F [K11098]
- SNRPG (106465336): small nuclear ribonucleoprotein G-like isoform X2 [K11099]
- 106456956: U1 small nuclear ribonucleoprotein 70 kDa-like [K11093]
- 106465845: U1 small nuclear ribonucleoprotein A-like [K11091]
- 106460902: ATP-dependent RNA helicase dbp2-like isoform X1 [K12823; EC 5.6.2.7]
- 106463122: transcription elongation regulator 1-like isoform X1 [K12824]
- 106474943: U2 small nuclear ribonucleoprotein A'-like [K11092]
- Sf3a1 (106465148): splicing factor 3A subunit 1-like [K12825]
- Sf3a2 (106462954): splicing factor 3A subunit 2-like [K12826]
- noi (106467424): splicing factor 3A subunit 3-like [K12827]
- Sf3b1 (106469423): splicing factor 3B subunit 1 isoform X1 [K12828]
- Sf3b2 (106470687): splicing factor 3B subunit 2-like isoform X1 [K12829]
- Sf3b3 (106462619): LOW QUALITY PROTEIN: splicing factor 3B subunit 3-like [K12830]
- Spx (106469964): splicing factor 3B subunit 4-like [K12831]
- Sf3b6 (106474700): splicing factor 3B subunit 6-like [K12833]
- Phf5a (106473101): PHD finger-like domain-containing protein 5A isoform X2 [K12834]
- 106473112: ATP-dependent RNA helicase DDX42-like [K12835; EC 5.6.2.7]
- 106457648: poly(U)-binding-splicing factor PUF60-like [K12838]
- 106460641: poly(U)-binding-splicing factor half pint-like isoform X1 [K12838]
- Spf30 (106460178): survival of motor neuron-related-splicing factor 30-like [K12839]
- Spf45 (106456948): splicing factor 45-like [K12840]
- 106457268: U2 snRNP-associated SURP motif-containing protein-like [K12842]
- 106462196: retinitis pigmentosa 9 protein-like [K19604]
- LSm3 (106457764): U6 snRNA-associated Sm-like protein LSm3 [K12622]
- 106472899: U6 snRNA-associated Sm-like protein LSm4 [K12623]
- 106478644: U6 snRNA-associated Sm-like protein LSm5 [K12624]
- 106466689: U6 snRNA-associated Sm-like protein LSm6 [K12625]
- LSm7 (106473290): U6 snRNA-associated Sm-like protein LSm7 isoform X2 [K12626]
- 106478599: U6 snRNA-associated Sm-like protein LSm8 [K12627]
- Prp3 (106465149): U4/U6 small nuclear ribonucleoprotein Prp3-like [K12843]
- 106469967: LOW QUALITY PROTEIN: U4/U6 small nuclear ribonucleoprotein Prp4-like [K12662]
- 106458695: peptidyl-prolyl cis-trans isomerase H-like [K09567; EC 5.2.1.8]
- Prp31 (106466996): U4/U6 small nuclear ribonucleoprotein Prp31-like [K12844]
- 106460852: NHP2-like protein 1 [K12845]
- hoip (106470878): NHP2-like protein 1 [K12845]
- Prp6 (106462644): pre-mRNA-processing factor 6-like [K12855]
- Prp8 (106457715): pre-mRNA-processing-splicing factor 8 [K12856]
- 106474734: U5 small nuclear ribonucleoprotein 40 kDa protein-like [K12857]
- Dim1 (106458819): thioredoxin-like protein 4A [K12859]
- Usp39 (106465532): U4/U6.U5 tri-snRNP-associated protein 2-like [K12847]
- 106460556: U4/U6.U5 tri-snRNP-associated protein 1-like [K11984]
- Prp38 (106471870): pre-mRNA-splicing factor 38A-like [K12849]
- 106464119: pre-mRNA-splicing factor 38B-like [K12850]
- Prp19 (106472242): pre-mRNA-processing factor 19-like [K10599; EC 2.3.2.27]
- Cdc5 (106475097): cell division cycle 5-like protein [K12860]
- 106470616: pre-mRNA-splicing factor SPF27-like [K12861]
- Tango4 (106464598): pleiotropic regulator 1-like [K12862]
- c12.1 (106459718): spliceosome-associated protein CWC15 homolog [K12863]
- 106475154: beta-catenin-like protein 1 [K12864]
- 106462129: heat shock protein 70 B2-like [K03283]
- 106463220: heat shock 70 kDa protein cognate 4 [K03283]
- 106465194: heat shock 70 kDa protein cognate 4-like [K03283]
- 106474304: heat shock 70 kDa protein cognate 4-like [K03283]
- PQBP1 (106472369): polyglutamine-binding protein 1-like [K12865]
- Bx42 (106467348): SNW domain-containing protein 1-like [K06063]
- fand (106475113): pre-mRNA-splicing factor SYF1-like [K12867]
- 106465691: pre-mRNA-splicing factor SYF2-like [K12868]
- crn (106468268): crooked neck-like protein 1 isoform X1 [K12869]
- 106469498: LOW QUALITY PROTEIN: pre-mRNA-splicing factor ISY1 homolog [K12870]
- Cypl (106465069): peptidyl-prolyl cis-trans isomerase-like 1 [K12733; EC 5.2.1.8]
- 106470142: peptidyl-prolyl cis-trans isomerase E-like [K09564; EC 5.2.1.8]
- 106460480: coiled-coil domain-containing protein 12-like [K12871]
- 106463824: pre-mRNA-splicing factor RBM22-like [K12872]
- l(1)10Bb (106458009): protein BUD31 homolog [K12873]
- 106456991: LOW QUALITY PROTEIN: intron-binding protein aquarius-like [K12874]
- 106475769: BUD13 homolog isoform X1 [K13106]
- 106467068: smad nuclear-interacting protein 1-like [K13108]
- 106461634: eukaryotic initiation factor 4A-III [K13025; EC 5.6.2.7]
- 106463711: protein CASC3-like isoform X1 [K14323]
- 106470816: RNA-binding protein 8A-like isoform X1 [K12876]
- 106471784: RNA-binding protein 8A-like [K12876]
- mago (106458513): protein mago nashi homolog [K12877]
- Hpr1 (106469841): THO complex subunit 1-like isoform X2 [K12878]
- 106457640: THO complex subunit 4-like [K12881]
- 106468924: THO complex subunit 4-like [K12881]
- 106457660: THO complex subunit 6 homolog [K13175]
- thoc7 (106460208): THO complex subunit 7 homolog isoform X1 [K13176]
- 106478436: nuclear cap-binding protein subunit 2-like [K12883]
- 106459208: heterogeneous nuclear ribonucleoprotein A1, A2/B1 homolog isoform X2 [K12741]
- 106464089: heterogeneous nuclear ribonucleoprotein A1, A2/B1 homolog [K12741]
- 106472454: heterogeneous nuclear ribonucleoprotein A1, A2/B1 homolog [K12741]
- HnRNP-K (106459801): heterogeneous nuclear ribonucleoprotein K-like isoform X1 [K12886]
- 106472678: serine/arginine-rich splicing factor 1B-like [K12890]
- 106474197: serine/arginine-rich splicing factor 1-like [K12890]
- SC35 (106462990): serine/arginine-rich splicing factor 2-like [K12891]
- 106462751: serine-arginine protein 55-like isoform X1 [K12893]
- 106469208: serine-arginine protein 55-like isoform X1 [K12893]
- 106470077: serine/arginine-rich splicing factor 4-like [K12893]
- 106458390: probable splicing factor, arginine/serine-rich 6 isoform X1 [K12896]
- 106462489: probable splicing factor, arginine/serine-rich 5 [K12896]
- 106466753: serine/arginine-rich splicing factor 3-like isoform X1 [K12896]
- 106470246: serine/arginine-rich splicing factor 4-like isoform X1 [K12896]
- 106459382: serine/arginine-rich splicing factor 10-like [K12900]
- 106474479: serine/arginine-rich splicing factor 10-like isoform X1 [K12900]
